One subsystem of Gut microbiome atlas model msp_0199, a genome-scale metabolic model of Muribaculaceae bacterium sp6 (metagenomic species pangenome msp_0199): 3 reactions.
The model file names no subsystems; reactions are grouped by the subsystem or pathway that their identifiers have in BiGG, VMH, KEGG or MetaCyc, so a group may be only a fragment of its pathway.

reaction | equation | compartment | EC | gene rule | PMID
L-Phenylalanine:2-oxoglutarate aminotransferase | 2-Oxoglutarate + L-Phenylalanine <=> L-Glutamate + Phenylpyruvate | cytosol | 2.6.1.1, 2.6.1.1, 2.6.1.9, 2.6.1.5, 2.6.1.57, 2.6.1.58, 2.6.1.9 | - | -
S-Adenosyl-L-methionine:caffeoyl-CoA 3-O-methyltransferase | S-Adenosyl-L-methionine + Caffeoyl-CoA => S-Adenosyl-homocysteine + H+ + Feruloyl-CoA | cytosol | 2.1.1.104 | - | -
Phenylacetate:CoA ligase | ATP + CoA + PACT => PPi + AMP + Phenylacetyl-CoA | cytosol | 6.2.1.30 | - | -

Subsystem: Phenylalanine metabolism